Prephenate biosynthesis in Kingella negevensis

Class: Metabolic intermediate biosynthesis. Proteins placed by automatic annotation (unreviewed entries).

Sub-pathway: prephenate from chorismate
Step 1 of 1: chorismate mutase (EC 5.4.99.5); prephenate dehydratase (EC 4.2.1.51). Genes: pheA (KEBURONENSIS_00889, A0A238TBD5)
  chorismate = prephenate [RHEA:13897]
  prephenate + H(+) = 3-phenylpyruvate + CO2 + H2O [RHEA:21648]
